Nicotinate and nicotinamide metabolism - Labrenzia sp. THAF35
KEGG pathway labt00760
Organism: Labrenzia sp. THAF35 (Prokaryotes > Bacteria > Alphaproteobacteria > Labrenzia)
The steps and any description are KEGG's general ones. This genome's genes are matched to them by orthology.
Class: Metabolism > Metabolism of cofactors and vitamins

NAD biosynthesis, aspartate => quinolinate => NAD (module M00115, complete in this genome)
1) L-Aspartate => Iminoaspartate. L-Aspartate + Oxygen <=> Iminoaspartate + Hydrogen peroxide (R00481, EC 1.4.3.16). Catalysed by L-aspartate oxidase: nadB (FIU93_00300).
2) Iminoaspartate => Quinolinate. Quinolinate + 2 H2O + Orthophosphate <=> Iminoaspartate + Glycerone phosphate (R04292, EC 2.5.1.72). Catalysed by quinolinate synthase: nadA (FIU93_00305).
3) Quinolinate => Nicotinate D-ribonucleotide. Nicotinate D-ribonucleotide + Diphosphate + CO2 <=> Quinolinate + 5-Phospho-alpha-D-ribose 1-diphosphate (R03348, EC 2.4.2.19). Catalysed by nicotinate-nucleotide pyrophosphorylase (carboxylating): nadC1 (FIU93_00295), nadC2 (FIU93_07120).
4) Nicotinate D-ribonucleotide <=> Deamino-NAD+. ATP + Nicotinate D-ribonucleotide <=> Diphosphate + Deamino-NAD+ (R03005, EC 2.7.7.1, 2.7.7.18). Catalysed by nicotinate-nucleotide adenylyltransferase: nadD (FIU93_27450); bifunctional NMN adenylyltransferase/nudix hydrolase: FIU93_24335.
5) Deamino-NAD+ => NAD+. ATP + Deamino-NAD+ + Ammonia <=> AMP + Diphosphate + NAD+ (R00189, EC 6.3.1.5). Catalysed by NAD+ synthase: nadE (FIU93_24190).

Further reactions
- Maleic acid <=> Fumarate (R01087, EC 5.2.1.1). Catalysed by maleate isomerase: maiA (FIU93_07155), FIU93_08545.
- Succinate semialdehyde => Succinate. Succinate semialdehyde + NAD+ + H2O <=> Succinate + NADH + H+ (R00713, EC 1.2.1.16). Catalysed by succinate-semialdehyde dehydrogenase / glutarate-semialdehyde dehydrogenase: davD1 (FIU93_09640), davD2 (FIU93_22260), gabD2 (FIU93_27590), araE (FIU93_30955).
- Succinate semialdehyde => Succinate. Succinate semialdehyde + NADP+ + H2O <=> Succinate + NADPH + H+ (R00714, EC 1.2.1.16, 1.2.1.79). Catalysed by succinate-semialdehyde dehydrogenase / glutarate-semialdehyde dehydrogenase: davD1, davD2, gabD2, araE.
- Nicotinate D-ribonucleotide => Nicotinate D-ribonucleoside. Nicotinate D-ribonucleotide + H2O <=> Nicotinate D-ribonucleoside + Orthophosphate (R03346, EC 3.1.3.5). Catalysed by 5'/3'-nucleotidase: surE (FIU93_20830); 5'-nucleotidase / UDP-sugar diphosphatase: yfkN3 (FIU93_26855).
- Nicotinate D-ribonucleoside <=> Nicotinate. Nicotinate D-ribonucleoside + Orthophosphate <=> Nicotinate + alpha-D-Ribose 1-phosphate + H+ (R02295, EC 2.4.2.1). Catalysed by purine-nucleoside phosphorylase: xapA (FIU93_02305).
- Deamino-NAD+ => Nicotinate D-ribonucleotide. Deamino-NAD+ + H2O <=> AMP + Nicotinate D-ribonucleotide (R03004, EC 3.6.1.22, 3.6.1.9). Catalysed by NAD+ diphosphatase: nudC (FIU93_03630); nucleoside triphosphate diphosphatase: mazG (FIU93_20140).
- NAD+ => Nicotinamide D-ribonucleotide. NAD+ + H2O <=> AMP + Nicotinamide D-ribonucleotide (R00103, EC 3.6.1.22, 3.6.1.9). Catalysed by NAD+ diphosphatase: nudC; nucleoside triphosphate diphosphatase: mazG.
- Nicotinamide D-ribonucleotide <=> NAD+. ATP + Nicotinamide D-ribonucleotide <=> Diphosphate + NAD+ (R00137, EC 2.7.7.1, 2.7.7.18). Catalysed by nicotinate-nucleotide adenylyltransferase: nadD; bifunctional NMN adenylyltransferase/nudix hydrolase: FIU93_24335.
- NAD+ => NADP+. ATP + NAD+ <=> ADP + NADP+ (R00104, EC 2.7.1.23). Catalysed by NAD+ kinase: ppnK (FIU93_18140).
- NAD+ <=> NADP+. NADPH + NAD+ <=> NADP+ + NADH (R00112, EC 1.6.1.1). Catalysed by NAD(P) transhydrogenase: sthA (FIU93_23285).
- NAD+ => Nicotinamide. NAD+ + Histone N6-acetyl-L-lysine + H2O <=> Nicotinamide + Histone-L-lysine + O-Acetyl-ADP-ribose + H+ (R10633, EC 2.3.1.286). Catalysed by NAD-dependent protein deacetylase/lipoamidase: cobB1 (FIU93_21760).
- NAD+ => Nicotinamide. NAD+ + Protein N6-acetyl-L-lysine + H2O <=> Nicotinamide + Protein lysine + O-Acetyl-ADP-ribose + H+ (R10634, EC 2.3.1.286). Catalysed by NAD-dependent protein deacetylase/lipoamidase: cobB1.
- NAD+ <=> NADP+. NADPH + NAD+ + H+ <=> NADP+ + NADH + H+ (R13176, EC 7.1.1.1). Catalysed by proton-translocating NAD(P)+ transhydrogenase subunit alpha: pntA (FIU93_25100); proton-translocating NAD(P)+ transhydrogenase subunit beta: pntB (FIU93_25105).
- Nicotinamide D-ribonucleotide <=> Nicotinamide. Nicotinamide D-ribonucleotide + Diphosphate <=> Nicotinamide + 5-Phospho-alpha-D-ribose 1-diphosphate (R01271, EC 2.4.2.12). Catalysed by nicotinamide phosphoribosyltransferase: FIU93_24330.
- Nicotinamide D-ribonucleotide => Nicotinate D-ribonucleotide. Nicotinamide D-ribonucleotide + H2O <=> Nicotinate D-ribonucleotide + Ammonia (R02322, EC 3.5.1.42). Catalysed by nicotinamide-nucleotide amidase: pncC (FIU93_20085).
- Nicotinamide D-ribonucleotide => Nicotinamide-beta-riboside. Nicotinamide D-ribonucleotide + H2O <=> Nicotinamide-beta-riboside + Orthophosphate (R02323, EC 3.1.3.5). Catalysed by 5'/3'-nucleotidase: surE; 5'-nucleotidase / UDP-sugar diphosphatase: yfkN3.
- Nicotinamide-beta-riboside <=> Nicotinamide. Nicotinamide-beta-riboside + Orthophosphate <=> Nicotinamide + alpha-D-Ribose 1-phosphate (R02294, EC 2.4.2.1). Catalysed by purine-nucleoside phosphorylase: xapA.

Modules complete in this genome
- NAD biosynthesis, aspartate => quinolinate => NAD (M00115)
